(R,R)-butane-2,3-diol biosynthesis in Roseivirga spongicola

Class: Polyol metabolism. Proteins placed by automatic annotation (unreviewed entries).

Other members. Genes: AWW68_07115 (A0A150XA39)
